Pathway: Exopolysaccharide biosynthesis - Weeksella virosa
KEGG pathway wvi00543
Organism: Weeksella virosa (Prokaryotes > Bacteria > Bacteroidota > Weeksella)
Genes are placed on KEGG's reference pathway by orthology. The organism may not use every step.
Class: Metabolism > Glycan biosynthesis and metabolism

Extracellular polysaccharides or exopolysaccharides (EPS) are diverse macromolecules synthesized by microorganisms and secreted into the surrounding environment. Major parts of biofilms for bacterial communities are formed by exopolysaccharides, such as colonic acid, alginate, Psl polysaccharide, poly-N-acetyl-glucosamine and vibrio polysaccharide. Other examples of EPSs include amylovoran and stewartan in plant-pathogenic bacteria, as well as industrially used xanthan.

## Genes
Weevi_0596: glycosyl transferase family 4 [K02851; EC 2.7.8.33, 2.7.8.35]
Weevi_0566: membrane bound O-acyl transferase MBOAT family protein [K19294]
Weevi_1309: Serine O-acetyltransferase [K00640; EC 2.3.1.30]
